Citric Acid Cycle in Photobacterium jeanii R 40508
Subsystem of EMBL GEMs Photobacterium jeanii R 40508, a genome-scale metabolic model of Photobacterium jeanii R 40508. It holds 12 reactions and 19 genes.
The model file names no subsystems; reactions are grouped by the subsystem or pathway that their identifiers have in BiGG, VMH, KEGG or MetaCyc, so a group may be only a fragment of its pathway.

reaction | equation | compartment | EC | gene rule | PMID
FRD2: Fumarate reductase | Fumarate + Menaquinol 8 -> Menaquinone 8 + Succinate | cytosol | - | WP_068330748.1 and WP_068330749.1 and WP_068330750.1 and WP_068330751.1 | -
SUCOAS: Succinyl-CoA synthetase (ADP-forming) | ATP + CoA + Succinate <-> ADP + Phosphate + Succinyl-CoA | cytosol | 6.2.1.5 | WP_068329252.1 and WP_068329256.1 | -
FRD3: Fumarate reductase | 2-Demethylmenaquinol 8 + Fumarate -> 2-Demethylmenaquinone 8 + Succinate | cytosol | 1.3.99.1 | WP_068330748.1 and WP_068330749.1 and WP_068330750.1 and WP_068330751.1 | -
FUM: Fumarase | Fumarate + H2O <-> L-Malate | cytosol | 4.2.1.2 | WP_068328603.1 or WP_068333176.1 | -
MDH: Malate dehydrogenase | L-Malate + NAD+ <-> H+ + NADH + Oxaloacetate | cytosol | 1.1.1.37 | WP_068326369.1 | -
CS: Citrate synthase | Acetyl-CoA + H2O + Oxaloacetate -> Citrate + CoA + H+ | cytosol | 2.3.3.3 | WP_068329290.1 | -
ACONT: Aconitase | Citrate <-> Isocitrate | cytosol | 4.2.1.3 | WP_068330856.1 | -
ACONTb: Aconitase (half-reaction B, Isocitrate hydro-lyase) | Cis-Aconitate + H2O <-> Isocitrate | cytosol | 4.2.1.3 | WP_068330856.1 | -
ICDHyr: Isocitrate dehydrogenase (NADP) | Isocitrate + NADP+ <-> 2-Oxoglutarate + CO2 + NADPH | cytosol | 1.1.1.42 | WP_068328943.1 | -
AKGDH: 2-Oxogluterate dehydrogenase | 2-Oxoglutarate + CoA + NAD+ -> CO2 + NADH + Succinyl-CoA | cytosol | 2.3.1.61 | WP_068329258.1 and WP_068329260.1 and WP_068330851.1 | -
ACONTa: Aconitase (half-reaction A, Citrate hydro-lyase) | Citrate <-> Cis-Aconitate + H2O | cytosol | 4.2.1.3 | WP_068330856.1 | -
SUCD1: Succinate dehydrogenase | FADH2 + Fumarate -> FAD + Succinate | cytosol | 1.3.5.1 | WP_068329269.1 and WP_068329272.1 and WP_068329280.1 and WP_068329283.1 | -

Genes: WP_068330856.1, WP_068329258.1, WP_068329260.1, WP_068330851.1, WP_068329290.1, WP_068330748.1, WP_068330749.1, WP_068330750.1, WP_068330751.1, WP_068328603.1, WP_068333176.1, WP_068328943.1, WP_068326369.1, WP_068329269.1, WP_068329272.1, WP_068329280.1, WP_068329283.1, WP_068329252.1, WP_068329256.1